# RNA biosynthesis > RNA polymerase III-dependent transcription > TFIIIf transcription factor heterodimer > large subunit

Organism: Lonicera japonica
Source: MapMan bin assignment (PLAZA 5.0)

Genes assigned to this bin (3):
- Lj1A977G67
- Lj7A685G50
- Lju926A2T24

Identifier: 15.4.6.2
Parent bin: RNA biosynthesis > RNA polymerase III-dependent transcription > TFIIIf transcription factor heterodimer
